# Propanoate metabolism - Bacillus bombysepticus
KEGG pathway bby00640
Organism: Bacillus bombysepticus (Prokaryotes > Bacteria > Bacilli > Bacillus)
The steps and any description are KEGG's general ones. This genome's genes are matched to them by orthology.
Class: Metabolism > Carbohydrate metabolism

Reactions:
* Propanoyl-CoA <=> Propenoyl-CoA. Electron-transferring flavoprotein + Propanoyl-CoA <=> Reduced electron-transferring flavoprotein + Propenoyl-CoA (R04432, EC 1.3.8.1). Catalysed by butyryl-CoA dehydrogenase: CY96_25835.
* 3-Oxopropanoate => Acetyl-CoA. 3-Oxopropanoate + CoA + NAD+ <=> Acetyl-CoA + CO2 + NADH + H+ (R00705, EC 1.2.1.18, 1.2.1.27). Catalysed by malonate-semialdehyde dehydrogenase (acetylating) / methylmalonate-semialdehyde dehydrogenase: CY96_10580.
* 3-Oxopropanoate => Acetyl-CoA. 3-Oxopropanoate + CoA + NADP+ <=> Acetyl-CoA + CO2 + NADPH + H+ (R00706, EC 1.2.1.18). Catalysed by malonate-semialdehyde dehydrogenase (acetylating) / methylmalonate-semialdehyde dehydrogenase: CY96_10580.
* (S)-Methylmalonyl-CoA <=> (R)-Methylmalonyl-CoA. (R)-Methylmalonyl-CoA <=> (S)-Methylmalonyl-CoA (R02765, EC 5.1.99.1). Catalysed by methylmalonyl-CoA/ethylmalonyl-CoA epimerase: CY96_08650.
* Oxaloacetate + Propanoyl-CoA <=> 2-Methylcitrate. 2-Methylcitrate + CoA <=> Propanoyl-CoA + Oxaloacetate + H2O (R00931, EC 2.3.3.5). Catalysed by 2-methylcitrate synthase: CY96_22125.
* 2-Methylcitrate => (Z)-But-2-ene-1,2,3-tricarboxylate. 2-Methylcitrate <=> (Z)-But-2-ene-1,2,3-tricarboxylate + H2O (R04424, EC 4.2.1.79). Catalysed by 2-methylcitrate dehydratase: prpD (CY96_10560).
* (Z)-But-2-ene-1,2,3-tricarboxylate <=> (2S,3R)-3-Hydroxybutane-1,2,3-tricarboxylate. (2S,3R)-3-Hydroxybutane-1,2,3-tricarboxylate <=> (Z)-But-2-ene-1,2,3-tricarboxylate + H2O (R04425, EC 4.2.1.99). Catalysed by aconitate hydratase A / 2-methylisocitrate dehydratase: CY96_17065.
* (2S,3R)-3-Hydroxybutane-1,2,3-tricarboxylate <=> Succinate. (2S,3R)-3-Hydroxybutane-1,2,3-tricarboxylate <=> Pyruvate + Succinate (R00409, EC 4.1.3.30). Catalysed by isocitrate/methylisocitrate lyase: CY96_04855; methylisocitrate lyase: CY96_10565.
* Propanoyl-CoA <=> Propionyladenylate. Propionyladenylate + CoA <=> AMP + Propanoyl-CoA (R00926, EC 6.2.1.1). Catalysed by acetyl-CoA synthetase: CY96_11510, CY96_22370, CY96_22485.
* Propionyladenylate <=> Propanoate. ATP + Propanoate <=> Diphosphate + Propionyladenylate (R01354, EC 6.2.1.1). Catalysed by acetyl-CoA synthetase: CY96_11510, CY96_22370, CY96_22485.
* Propanoyl phosphate <=> Propanoyl-CoA. Propanoyl-CoA + Orthophosphate <=> Propanoyl phosphate + CoA (R00921, EC 2.3.1.8). Catalysed by phosphate acetyltransferase: eutD (CY96_26060).
* 2-Oxobutanoate <=> Propanoyl-CoA. 2-Oxobutanoate + CoA <=> Propanoyl-CoA + Formate (R06987, EC 2.3.1.54). Catalysed by formate C-acetyltransferase: CY96_01610.
* Thiamin diphosphate + 2-Oxobutanoate => 2-(alpha-Hydroxypropyl)thiamine diphosphate. 2-Oxobutanoate + Thiamin diphosphate <=> 2-(alpha-Hydroxypropyl)thiamine diphosphate + CO2 (R10996, EC 1.2.4.4). Catalysed by 2-oxoisovalerate dehydrogenase E1 component subunit alpha: CY96_19900; 2-oxoisovalerate dehydrogenase E1 component subunit beta: CY96_19895.
* 2-(alpha-Hydroxypropyl)thiamine diphosphate + Enzyme N6-(lipoyl)lysine <=> Enzyme N6-(S-propyldihydrolipoyl)lysine + Thiamin diphosphate (R10997, EC 1.2.4.4). Catalysed by 2-oxoisovalerate dehydrogenase E1 component subunit alpha: CY96_19900; 2-oxoisovalerate dehydrogenase E1 component subunit beta: CY96_19895.
* Enzyme N6-(S-propyldihydrolipoyl)lysine => Enzyme N6-(dihydrolipoyl)lysine + Propanoyl-CoA. Propanoyl-CoA + Enzyme N6-(dihydrolipoyl)lysine <=> CoA + Enzyme N6-(S-propyldihydrolipoyl)lysine (R10998, EC 2.3.1.168). Catalysed by 2-oxoisovalerate dehydrogenase E2 component (dihydrolipoyl transacylase): CY96_19890.
* Enzyme N6-(dihydrolipoyl)lysine => Enzyme N6-(lipoyl)lysine. Enzyme N6-(dihydrolipoyl)lysine + NAD+ <=> Enzyme N6-(lipoyl)lysine + NADH + H+ (R07618, EC 1.8.1.4). Catalysed by dihydrolipoyl dehydrogenase: acoL (CY96_12630), CY96_18930, CY96_19905.
* Propanoate <=> Propanoyl phosphate. ATP + Propanoate <=> ADP + Propanoyl phosphate (R01353, EC 2.7.2.1). Catalysed by acetate kinase: CY96_22330.
* Propenoyl-CoA => Propanoyl-CoA. Propanoyl-CoA + NADP+ <=> Propenoyl-CoA + NADPH + H+ (R00919, EC 1.3.1.-). Catalysed by acrylyl-CoA reductase (NADPH): CY96_03155.
* beta-Alanine <=> 3-Oxopropanoate. beta-Alanine + 2-Oxoglutarate <=> 3-Oxopropanoate + L-Glutamate (R00908, EC 2.6.1.19). Catalysed by 4-aminobutyrate aminotransferase / (S)-3-amino-2-methylpropionate transaminase / 5-aminovalerate transaminase: CY96_00950.
* Acetyl-CoA => Malonyl-CoA. ATP + Acetyl-CoA + HCO3- <=> ADP + Orthophosphate + Malonyl-CoA (R00742, EC 6.4.1.2). Catalysed by acetyl-CoA carboxylase, biotin carboxylase subunit: CY96_11485, CY96_20105; acetyl-CoA carboxylase carboxyl transferase subunit alpha: CY96_22155; acetyl-CoA carboxylase carboxyl transferase subunit beta: CY96_22160; acetyl-CoA carboxylase biotin carboxyl carrier protein: CY96_11490, CY96_20110.
* (S)-Methylmalonate semialdehyde => Propanoyl-CoA. (S)-Methylmalonate semialdehyde + CoA + NAD+ <=> Propanoyl-CoA + CO2 + NADH + H+ (R00935, EC 1.2.1.27). Catalysed by malonate-semialdehyde dehydrogenase (acetylating) / methylmalonate-semialdehyde dehydrogenase: CY96_10580.
* Succinate <=> Succinyl-CoA. ATP + Succinate + CoA <=> ADP + Orthophosphate + Succinyl-CoA (R00405, EC 6.2.1.5). Catalysed by succinyl-CoA synthetase alpha subunit: CY96_18250; succinyl-CoA synthetase beta subunit: sucC (CY96_18255).
* 2-Hydroxybutanoic acid <=> 2-Oxobutanoate. 2-Hydroxybutanoic acid + NAD+ <=> 2-Oxobutanoate + NADH + H+ (R01000, EC 1.1.1.27). Catalysed by L-lactate dehydrogenase: CY96_08705, CY96_23520, ldh (CY96_24160).
* Glycerone phosphate => Methylglyoxal. Glycerone phosphate <=> Methylglyoxal + Orthophosphate (R01016, EC 4.2.3.3). Catalysed by methylglyoxal synthase: CY96_06835.
* (S)-Lactaldehyde <=> Methylglyoxal. (S)-Lactaldehyde + NADP+ <=> Methylglyoxal + NADPH + H+ (R02260, EC 1.1.1.283). Catalysed by methylglyoxal/glyoxal reductase: CY96_00175, CY96_19580, CY96_24490.

Compounds on the reference map, across all species:
Acetyl-CoA; Oxaloacetate; Succinate; Thiamin diphosphate; Malonyl-CoA; Succinyl-CoA; beta-Alanine; Propanoyl-CoA; 2-Oxobutanoate; Glycerone phosphate; Propanoate; (S)-Lactate; 3-Oxopropanoate; (S)-Lactaldehyde; Propanal; Acrylic acid; Methylglyoxal; Propane-1,2-diol; (S)-Methylmalonyl-CoA; Propynoate; Lactoyl-CoA; Propenoyl-CoA; 3-Hydroxypropanoate; (R)-Methylmalonyl-CoA; Methylmalonate; 2-Methylcitrate; beta-Alanyl-CoA; Propanoyl phosphate; (Z)-But-2-ene-1,2,3-tricarboxylate; (2S,3R)-3-Hydroxybutane-1,2,3-tricarboxylate; Hydroxyacetone; 3-Hydroxypropionyl-CoA; Propane-1-ol; Propionyladenylate; 2-Hydroxybutanoic acid; 3-Oxopropionyl-CoA; (S)-Methylmalonate semialdehyde; Enzyme N6-(lipoyl)lysine; Enzyme N6-(dihydrolipoyl)lysine; 2-(alpha-Hydroxypropyl)thiamine diphosphate; Enzyme N6-(S-propyldihydrolipoyl)lysine; 2-Methyl-trans-aconitate

Modules complete in this genome:
* Methylcitrate cycle (M00982)

Related pathways:
* Glycolysis / Gluconeogenesis; Citrate cycle (TCA cycle); Glycine, serine and threonine metabolism; Cysteine and methionine metabolism; Valine, leucine and isoleucine degradation; beta-Alanine metabolism; Pyruvate metabolism; C5-Branched dibasic acid metabolism; Pantothenate and CoA biosynthesis
